# Glycosylphosphatidylinositol (GPI)-anchor biosynthesis - Armigeres subalbatus
KEGG pathway asua00563
Organism: Armigeres subalbatus (Eukaryotes > Animals > Insects > Diptera)
Derived from the reference map by orthology, which does not show that the pathway is active here.
Class: Metabolism > Glycan biosynthesis and metabolism

[GPI-anchor remodeling (module M00983, complete in this genome)]
(1) C22970 => C22971. C22970 + H2O <=> C22971 + Hexadecanoic acid (R13398, EC 3.-.-.-). Catalysed by GPI inositol-deacylase: 134205403.
(2) C22971 => C22963. C22971 + H2O <=> C22963 + Ethanolamine phosphate (R13399, EC 3.1.-.-). Catalysed by ethanolamine phosphate phosphodiesterase: 134204181, 134217782.
(3) C22963 => C22964. C22963 + H2O <=> C22964 + Unsaturated fatty acid (R13394, EC 3.1.1.-). Catalysed by post-GPI attachment to proteins factor 3: PGAP3 (134209032).
(4) C22964 => C22965. C22964 + Stearoyl-CoA <=> C22965 + CoA (R13396, EC 2.3.1.-). Catalysed by post-GPI attachment to proteins factor 2: 134215807, 134225257.

[GPI-anchor biosynthesis, core oligosaccharide (module M00065, partly present)]
(1) 1-Phosphatidyl-D-myo-inositol => (GlcNAc)1 (Ino-P)1. UDP-N-acetyl-D-glucosamine + 1-Phosphatidyl-D-myo-inositol <=> UDP + G00143 (R05916, EC 2.4.1.198). Catalysed by phosphatidylinositol N-acetylglucosaminyltransferase subunit A: 134204695, 134204732, 134227078; phosphatidylinositol N-acetylglucosaminyltransferase subunit H: PIG-H (134217263); phosphatidylinositol N-acetylglucosaminyltransferase subunit C: PIG-C (134214827); phosphatidylinositol N-acetylglucosaminyltransferase subunit Q: PIG-Q (134203360); phosphatidylinositol N-acetylglucosaminyltransferase subunit P: 134226181.
(2) (GlcNAc)1 (Ino-P)1 => (GlcN)1 (Ino-P)1. G00143 + H2O <=> G00144 + Acetate (R05917, EC 3.5.1.89). Catalysed by N-acetylglucosaminylphosphatidylinositol deacetylase: PIG-L (134227159).
(3) (GlcN)1 (Ino-P)1 => (GlcN)1 (Ino(acyl)-P)1. G00144 + Palmitoyl-CoA <=> G00145 + CoA (R05918, EC 2.3.-.-). Catalysed by glucosaminylphosphatidylinositol acyltransferase: 134217975.
(4) (GlcN)1 (Ino(acyl)-P)1 => (GlcN)1 (Ino(acyl)-P)1 (Man)1. Dolichyl phosphate D-mannose + G00145 <=> Dolichyl phosphate + G00146 (R05919, EC 2.4.1.-). Catalysed by GPI mannosyltransferase 1 subunit M: PIG-M (134220076); GPI mannosyltransferase 1 subunit X: PIG-X (134213353).
(5) (GlcN)1 (Ino(acyl)-P)1 (Man)1 <=> (GlcN)1 (Ino(acyl)-P)1 (Man)2. G00146 + Dolichyl phosphate D-mannose <=> G13128 + Dolichyl phosphate (R12350, EC 2.4.1.-). Catalysed by GPI mannosyltransferase 2: PIG-V (134219461).
(6) (GlcN)1 (Ino(acyl)-P)1 (Man)2 <=> (GlcN)1 (Ino(acyl)-P)1 (Man)2 (EtN)1 (P)1. G13128 + Phosphatidylethanolamine <=> G00148 + 1,2-Diacyl-sn-glycerol (R12351, EC 2.7.-.-). Catalysed by GPI ethanolamine phosphate transferase 1: PIG-N (134211798).
(7) (GlcN)1 (Ino(acyl)-P)1 (Man)2 (EtN)1 (P)1 => (GlcN)1 (Ino(acyl)-P)1 (Man)3 (EtN)1 (P)1. Dolichyl phosphate D-mannose + G00148 <=> Dolichyl phosphate + G00149 (R05922, EC 2.4.1.-). Catalysed by GPI mannosyltransferase 3: PIG-B (134225214).
(8) (GlcN)1 (Ino(acyl)-P)1 (Man)3 (EtN)1 (P)1 => (GlcN)1 (Ino(acyl)-P)1 (Man)3 (EtN)2 (P)2. Phosphatidylethanolamine + G00149 <=> 1,2-Diacyl-sn-glycerol + G13044 (R08107, EC 2.7.-.-). Catalysed by GPI ethanolamine phosphate transferase 2/3 subunit F: PIG-F (134210565); GPI ethanolamine phosphate transferase 3 subunit O: 134204490, 134209341.
(9) (GlcN)1 (Ino(acyl)-P)1 (Man)3 (EtN)2 (P)2 => (GlcN)1 (Ino(acyl)-P)1 (Man)3 (EtN)3 (P)3. Phosphatidylethanolamine + G13044 <=> 1,2-Diacyl-sn-glycerol + G13152 (R12702, EC 2.7.-.-). Catalysed by GPI ethanolamine phosphate transferase 2/3 subunit F: PIG-F; ethanolamine phosphate transferase 2 subunit G: PIG-G (134211497).

[Further reactions]
- Dolichyl phosphate D-mannose + (GlcN)1 (Ino(acyl)-P)1 (Man)3 (EtN)1 (P)1 => (GlcN)1 (Ino(acyl)-P)1 (Man)4 (EtN)1 (P)1. Dolichyl phosphate D-mannose + G00149 <=> Dolichyl phosphate + G00140 (R07129, EC 2.4.1.-). Catalysed by GPI mannosyltransferase 4: PIG-Z (134223084).
- (GlcN)1 (Ino(acyl)-P)1 (Man)4 (EtN)1 (P)1 + Phosphatidylethanolamine => (GlcN)1 (Ino(acyl)-P)1 (Man)4 (EtN)2 (P)2. Phosphatidylethanolamine + G00140 <=> 1,2-Diacyl-sn-glycerol + G00141 (R05923, EC 2.7.-.-). Catalysed by GPI ethanolamine phosphate transferase 2/3 subunit F: PIG-F; GPI ethanolamine phosphate transferase 3 subunit O: 134204490, 134209341.
- (GlcN)1 (Ino(acyl)-P)1 (Man)4 (EtN)2 (P)2 + Phosphatidylethanolamine => (GlcN)1 (Ino(acyl)-P)1 (Man)4 (EtN)3 (P)3. Phosphatidylethanolamine + G00141 <=> 1,2-Diacyl-sn-glycerol + G00151 (R05924, EC 2.7.-.-). Catalysed by GPI ethanolamine phosphate transferase 2/3 subunit F: PIG-F; ethanolamine phosphate transferase 2 subunit G: PIG-G.
- C22972 => Hexadecanoic acid + C22966. C22972 + H2O <=> C22966 + Hexadecanoic acid (R12687, EC 3.-.-.-). Catalysed by GPI inositol-deacylase: 134205403.
- C22966 => C22967. C22966 + H2O <=> C22967 + Unsaturated fatty acid (R13395, EC 3.1.1.-). Catalysed by post-GPI attachment to proteins factor 3: PGAP3.

[Other genes on the map]
- GAA1 (134223414): glycosylphosphatidylinositol anchor attachment 1 protein [K05289]
- PIG-K (134204566): putative GPI-anchor transamidase isoform X1 [K05290]
- 134203134: GPI transamidase component PIG-S-like isoform X1 [K05291]
- 134202594: GPI transamidase component PIG-T-like [K05292]
- 134207742: GPI transamidase component PIG-T-like [K05292]
- PIG-U (134213066): phosphatidylinositol glycan anchor biosynthesis class U protein [K05293]

[Modules complete in this genome]
- GPI-anchor remodeling (M00983)
